One subsystem of EMBL GEMs Pseudonocardia autotrophica NRRL B 16064, a genome-scale metabolic model of Pseudonocardia autotrophica NRRL B 16064: 3 reactions and 2 genes.
The model file names no subsystems; reactions are grouped by the subsystem or pathway that their identifiers have in BiGG, VMH, KEGG or MetaCyc, so a group may be only a fragment of its pathway.

1. DCTP deaminase, EC 3.5.4.13
   CTP + H+ + H2O -> Ammonium + UTP  (cytosol)
   Genes: WP_037041966.1

2. ITP:cytidine 5'-phosphotransferase, EC 2.7.1.48
   Cytidine + ITP -> CMP + H+ + IDP  (cytosol)
   Genes: WP_037044252.1

3. Uridine kinase (ITP:Uridine), EC 2.7.1.48
   ITP + Uridine -> H+ + IDP + UMP  (cytosol)
   Genes: WP_037044252.1

Genes: WP_037041966.1, WP_037044252.1

Subsystem: Pyrimidine metabolism